Organism: Arabidopsis lyrata

Inferred computationally, by protein orthology, from the curated rice pathway; names of forms and residue numbers follow that pathway's proteins.

Steps, following the curated links (steps without a link are placed after those that make their inputs):

1. Glycine hydroxymethyltransferase II
Inputs: 5,10-methylene-THF + Gly + H2O
Outputs: L-Ser + THF
Location: cytosol
Where:
  5,10-methylene-THF = (6R)-5,10-methylenetetrahydrofolic acid
  Gly = glycine zwitterion
  L-Ser = L-serine zwitterion
  THF = (6S)-5,6,7,8-tetrahydrofolate(2-)
Follows, from another pathway: dihydrofolate reductase

2. Formate--tetrahydrofolate ligase
Inputs: THF + ATP + HCOOH
Outputs: ADP + Pi + 10-formyl-THF
Location: cytosol
Enzyme or catalyst: LOC9330316, formate-tetrahydrofolate ligase activity (EC 6.3.4.3)
Where:
  HCOOH = formate
  10-formyl-THF = 10-formyltetrahydrofolate(2-)
Follows, from another pathway: Glycine hydroxymethyltransferase
Next: step 3

3. an N10-formyl-tetrahydrofolate+L-glutamate+ATP->an N10-formyl-tetrahydrofolate+ADP+phosphate
Inputs: an N10-formyl-tetrahydrofolate + L-Glu + ATP
Outputs: an N10-formyl-tetrahydrofolate + ADP + Pi
Location: cytosol
Enzyme or catalyst: tetrahydrofolate synthase, tetrahydrofolylpolyglutamate synthase activity (EC 6.3.2.17)
Where:
  L-Glu = L-glutamate(1-)
  tetrahydrofolate synthase = any of Homologues of folylpolyglutamate synthetase (LOC_OS10G35940.1), fgenesh1_pm.C_scaffold_2000087
  Homologues of folylpolyglutamate synthetase (LOC_OS10G35940.1) = any of LOC9307263, fgenesh1_pg.C_scaffold_3001025, LOC9312385

4. folylpolyglutamate synthetase
Inputs: ATP + a tetrahydrofolate polyglutamate + L-Glu
Outputs: ADP + Pi + a tetrahydrofolate polyglutamate
Location: cytosol
Enzyme or catalyst: tetrahydrofolate synthase, tetrahydrofolylpolyglutamate synthase activity (EC 6.3.2.17)
Follows, from another pathway: Glycine hydroxymethyltransferase; dihydrofolate reductase

5. a 5,10-methylene-tetrahydrofolate+L-glutamate+ATP->a 5,10-methylene-tetrahydrofolate+phosphate+ADP
Inputs: 5,10-methylenetetrahydrofolate(2-) + L-Glu + ATP
Outputs: 5,10-methylenetetrahydrofolate(2-) + Pi + ADP
Location: cytosol
Enzyme or catalyst: tetrahydrofolate synthase, tetrahydrofolylpolyglutamate synthase activity (EC 6.3.2.17)
Where:
  5,10-methylenetetrahydrofolate(2-) = (6R)-5,10-methylenetetrahydrofolate(2-)
Follows, from another pathway: Glycine hydroxymethyltransferase

Participating genes (5): LOC9307263, LOC9312385, LOC9330316, fgenesh1_pg.C_scaffold_3001025, fgenesh1_pm.C_scaffold_2000087

Name of the pathway: Folate polyglutamylation I
Plant Reactome R-ALY-1119617; GO: tetrahydrofolylpolyglutamate biosynthetic process (GO:0046901)

Parent pathway: Cofactor biosyntheses